Pathway: Integrated stress response (ISR) signaling pathway - Ehrlichia japonica
KEGG pathway ehh04156
Organism: Ehrlichia japonica (Prokaryotes > Bacteria > Alphaproteobacteria > Ehrlichia)
Projected from a reference pathway through KEGG orthologs, so not all of it need apply to this organism.
Class: Cellular Processes > Cell growth and death

Genes
* dnaK (EHF_0414): molecular chaperone DnaK [K04043]
* groL (EHF_0316): chaperonin GroEL [K04077; EC 5.6.1.7]
* EHF_0748: molecular chaperone HtpG [K04079]
